One subsystem of EMBL GEMs Gemella asaccharolytica KA00071, a genome-scale metabolic model of Gemella asaccharolytica KA00071: 4 reactions and 3 genes.
The model file names no subsystems; reactions are grouped by the subsystem or pathway that their identifiers have in BiGG, VMH, KEGG or MetaCyc, so a group may be only a fragment of its pathway.

1. Tetrahydrodipicolinate acetyltransferase, EC 2.3.1.-, 2.3.1.89
   Acetyl-CoA + H2O + 2,3,4,5-Tetrahydrodipicolinate → CoA + N Acetyl L 2 amino 6 oxopimelate  (cytosol)

2. Acetyl L L diaminopimelate aminotransferase
   L-Glutamate + N Acetyl L 2 amino 6 oxopimelate → 2-Oxoglutarate + N6 Acetyl LL 2 6 diaminopimelate  (cytosol)
   Genes: WP_066128361.1

3. N6 acetyl LL 2 6 diaminoheptanedioate amidohydrolase
   H2O + N6 Acetyl LL 2 6 diaminopimelate ⇌ LL-2,6-Diaminoheptanedioate + Acetate  (cytosol)
   Genes: WP_066129614.1

4. Tryptophanase  L cysteine, EC 4.4.1.1, 4.4.1.28, 4.4.1.8
   L-Cysteine + H2O → H+ + Hydrogen sulfide + Ammonium + Pyruvate  (cytosol)
   Genes: WP_066129733.1

Subsystem: Amino acids and related molecules